# Pantothenate and CoA biosynthesis - Lacticaseibacillus pabuli
KEGG pathway lpab00770
Organism: Lacticaseibacillus pabuli (Prokaryotes > Bacteria > Bacilli > Lacticaseibacillus)
Projected from a reference pathway through KEGG orthologs, so not all of it need apply to this organism.
Only part of this genome's gene assignments is listed here.
Class: Metabolism > Metabolism of cofactors and vitamins

Coenzyme A biosynthesis, pantothenate => CoA (module M00120, complete in this genome)
1. Pantothenate => D-4'-Phosphopantothenate. ATP + Pantothenate <=> ADP + D-4'-Phosphopantothenate (R03018, EC 2.7.1.33). Catalysed by type I pantothenate kinase: coaA (PQ472_02885).
2. D-4'-Phosphopantothenate => (R)-4'-Phosphopantothenoyl-L-cysteine. CTP + D-4'-Phosphopantothenate + L-Cysteine <=> CMP + Diphosphate + (R)-4'-Phosphopantothenoyl-L-cysteine (R04231, EC 6.3.2.5). Catalysed by phosphopantothenoylcysteine decarboxylase / phosphopantothenate---cysteine ligase: coaBC (PQ472_11455).
3. (R)-4'-Phosphopantothenoyl-L-cysteine => Pantetheine 4'-phosphate. (R)-4'-Phosphopantothenoyl-L-cysteine <=> Pantetheine 4'-phosphate + CO2 (R03269, EC 4.1.1.36). Catalysed by phosphopantothenoylcysteine decarboxylase / phosphopantothenate---cysteine ligase: coaBC.
4. Pantetheine 4'-phosphate <=> Dephospho-CoA. ATP + Pantetheine 4'-phosphate <=> Diphosphate + Dephospho-CoA (R03035, EC 2.7.7.3). Catalysed by pantetheine-phosphate adenylyltransferase: coaD (PQ472_06765).
5. Dephospho-CoA => CoA. ATP + Dephospho-CoA <=> ADP + CoA (R00130, EC 2.7.1.24). Catalysed by dephospho-CoA kinase: coaE (PQ472_04690).

Further reactions
  L-Valine <=> 3-Methyl-2-oxobutanoic acid. L-Valine + 2-Oxoglutarate <=> 3-Methyl-2-oxobutanoic acid + L-Glutamate (R01214, EC 2.6.1.42). Catalysed by branched-chain amino acid aminotransferase: PQ472_00100.
  CoA + Apo-[acyl-carrier protein] => Acyl-carrier protein + Adenosine 3',5'-bisphosphate. CoA + Apo-[acyl-carrier protein] <=> Adenosine 3',5'-bisphosphate + Acyl-carrier protein (R01625, EC 2.7.8.7). Catalysed by holo-[acyl-carrier protein] synthase: acpS (PQ472_02010).
  Pyruvate => (S)-2-Acetolactate. (S)-2-Acetolactate + CO2 <=> 2 Pyruvate (R00226, EC 2.2.1.6). Catalysed by acetolactate synthase I/II/III large subunit: alsS (PQ472_05815).
  Pantetheine => Pantetheine 4'-phosphate. ATP + Pantetheine <=> ADP + Pantetheine 4'-phosphate (R02971, EC 2.7.1.33). Catalysed by type I pantothenate kinase: coaA.
  N-((R)-Pantothenoyl)-L-cysteine => (R)-4'-Phosphopantothenoyl-L-cysteine. ATP + N-((R)-Pantothenoyl)-L-cysteine <=> ADP + (R)-4'-Phosphopantothenoyl-L-cysteine (R04391, EC 2.7.1.33). Catalysed by type I pantothenate kinase: coaA.

Modules complete in this genome
  Coenzyme A biosynthesis, pantothenate => CoA (M00120)
